A KEGG organism pathway
Organism: Phalacrocorax aristotelis (European shag) (Eukaryotes > Animals > Birds > other Neoaves)
Derived from the reference map by orthology, which does not show that the pathway is active here.
Only part of this genome's gene assignments is listed here.

Reaction sequence 1
1. Pantothenate => D-4'-Phosphopantothenate. ATP + Pantothenate <=> ADP + D-4'-Phosphopantothenate (R03018, EC 2.7.1.33). Catalysed by type II pantothenate kinase: PANK2 (142056783), PANK3 (142061302), PANK1 (142063733).
2. D-4'-Phosphopantothenate => (R)-4'-Phosphopantothenoyl-L-cysteine. ATP + D-4'-Phosphopantothenate + L-Cysteine <=> AMP + Diphosphate + (R)-4'-Phosphopantothenoyl-L-cysteine (R04230, EC 6.3.2.51). Catalysed by phosphopantothenate---cysteine ligase (ATP): PPCS (142066578).
3. (R)-4'-Phosphopantothenoyl-L-cysteine => Pantetheine 4'-phosphate. (R)-4'-Phosphopantothenoyl-L-cysteine <=> Pantetheine 4'-phosphate + CO2 (R03269, EC 4.1.1.36). Catalysed by phosphopantothenoylcysteine decarboxylase: PPCDC (142060173).
4. Pantetheine 4'-phosphate <=> Dephospho-CoA. ATP + Pantetheine 4'-phosphate <=> Diphosphate + Dephospho-CoA (R03035, EC 2.7.7.3). Catalysed by phosphopantetheine adenylyltransferase / dephospho-CoA kinase: COASY (142067976).
5. Dephospho-CoA => CoA. ATP + Dephospho-CoA <=> ADP + CoA (R00130, EC 2.7.1.24). Catalysed by phosphopantetheine adenylyltransferase / dephospho-CoA kinase: COASY.

Further reactions
- L-Valine <=> 3-Methyl-2-oxobutanoic acid. L-Valine + 2-Oxoglutarate <=> 3-Methyl-2-oxobutanoic acid + L-Glutamate (R01214, EC 2.6.1.42). Catalysed by branched-chain amino acid aminotransferase: 142051136, BCAT1 (142066634).
- 3-Aminopropanal => beta-Alanine. 3-Aminopropanal + NAD+ + H2O <=> beta-Alanine + NADH + H+ (R00904, EC 1.2.1.3). Catalysed by aldehyde dehydrogenase (NAD+): ALDH2 (142064650), ALDH3A2 (142066062).
- Pantetheine 4'-phosphate <=> Dephospho-CoA. Dephospho-CoA + H2O <=> Pantetheine 4'-phosphate + AMP (R03036, EC 3.6.1.9). Catalysed by ectonucleotide pyrophosphatase/phosphodiesterase family member 1/3: ENPP1 (142054727), ENPP3 (142054728).
- CoA + Apo-[acyl-carrier protein] => Acyl-carrier protein + Adenosine 3',5'-bisphosphate. CoA + Apo-[acyl-carrier protein] <=> Adenosine 3',5'-bisphosphate + Acyl-carrier protein (R01625, EC 2.7.8.-). Catalysed by 4'-phosphopantetheinyl transferase: AASDHPPT (142052317).
- 5,6-Dihydrouracil <=> Uracil. 5,6-Dihydrouracil + NADP+ <=> Uracil + NADPH + H+ (R00978, EC 1.3.1.2). Catalysed by dihydropyrimidine dehydrogenase (NADP+): DPYD (142059390).
- 3-Ureidopropionate => beta-Alanine. 3-Ureidopropionate + H2O <=> beta-Alanine + CO2 + Ammonia (R00905, EC 3.5.1.6). Catalysed by beta-ureidopropionase: UPB1 (142064937).
- Pantetheine => Pantetheine 4'-phosphate. ATP + Pantetheine <=> ADP + Pantetheine 4'-phosphate (R02971, EC 2.7.1.33). Catalysed by type II pantothenate kinase: PANK2, PANK3, PANK1.
- N-((R)-Pantothenoyl)-L-cysteine => (R)-4'-Phosphopantothenoyl-L-cysteine. ATP + N-((R)-Pantothenoyl)-L-cysteine <=> ADP + (R)-4'-Phosphopantothenoyl-L-cysteine (R04391, EC 2.7.1.33). Catalysed by type II pantothenate kinase: PANK2, PANK3, PANK1.

This pathway is Pantothenate and CoA biosynthesis - Phalacrocorax aristotelis (European shag).
KEGG pathway parx00770
Class: Metabolism > Metabolism of cofactors and vitamins

Modules complete in this genome
- Coenzyme A biosynthesis, pantothenate => CoA (M00120)
